Pentose phosphate pathway in Hyphomonas oceanitis SCH89

Class: Carbohydrate degradation. Proteins placed by automatic annotation (unreviewed entries).

Sub-pathway: D-ribose 5-phosphate from D-ribulose 5-phosphate (non-oxidative stage)
Step 1 of 1: ribose-5-phosphate isomerase (EC 5.3.1.6). Genes: rpiA (HOC_11638, A0A059G6V8)
  aldehydo-D-ribose 5-phosphate = D-ribulose 5-phosphate [RHEA:14657]

Sub-pathway: D-glyceraldehyde 3-phosphate and beta-D-fructose 6-phosphate from D-ribose 5-phosphate and D-xylulose 5-phosphate (non-oxidative stage)
Step 2 of 3: transaldolase (EC 2.2.1.2). Genes: tal (HOC_17646, A0A059G2Q7), tal (HOC_14748, A0A059G4J5)
  D-sedoheptulose 7-phosphate + D-glyceraldehyde 3-phosphate = D-erythrose 4-phosphate + beta-D-fructose 6-phosphate [RHEA:17053]

Sub-pathway: D-ribulose 5-phosphate from D-glucose 6-phosphate (oxidative stage)
Step 1 of 3: glucose-6-phosphate dehydrogenase (NADP(+)) (EC 1.1.1.49); glucose-6-phosphate dehydrogenase [NAD(P)(+)] (EC 1.1.1.363). Genes: zwf (HOC_14787, A0A059G412)
  D-glucose 6-phosphate + NADP(+) = 6-phospho-D-glucono-1,5-lactone + NADPH + H(+) [RHEA:15841]
Step 2 of 3: 6-phosphogluconolactonase (EC 3.1.1.31). Genes: pgl (HOC_14792, A0A059G3W0)
  6-phospho-D-glucono-1,5-lactone + H2O = 6-phospho-D-gluconate + H(+) [RHEA:12556]
